Protoporphyrin-IX biosynthesis in Cryobacterium algoritolerans

Class: Porphyrin-containing compound metabolism. Proteins placed by automatic annotation (unreviewed entries).

Sub-pathway: 5-aminolevulinate from L-glutamyl-tRNA(Glu)
Step 1 of 2: glutamyl-tRNA reductase (EC 1.2.1.70). Genes: hemA (E3O19_06900, A0A4R8WUF8)
  (S)-4-amino-5-oxopentanoate + tRNA(Glu) + NADP(+) = L-glutamyl-tRNA(Glu) + NADPH + H(+) [RHEA:12344]
Step 2 of 2: glutamate-1-semialdehyde 2,1-aminomutase (EC 5.4.3.8). Genes: hemL (E3O19_06955, A0A4R8WUJ6)
  (S)-4-amino-5-oxopentanoate = 5-aminolevulinate [RHEA:14265]

Sub-pathway: coproporphyrinogen-III from 5-aminolevulinate
Step 1 of 4: porphobilinogen synthase (EC 4.2.1.24). Genes: hemB (E3O19_06950, A0A4R8WUE9)
  2 5-aminolevulinate = porphobilinogen + 2 H2O + H(+) [RHEA:24064]
Step 3 of 4: uroporphyrinogen-III synthase (EC 4.2.1.75). Genes: E3O19_06945 (A0A4R8WVF8)
  hydroxymethylbilane = uroporphyrinogen III + H2O [RHEA:18965]
Step 4 of 4: uroporphyrinogen decarboxylase (EC 4.1.1.37). Genes: hemE (E3O19_06905, A0A4R8WZD0)
  uroporphyrinogen III + 4 H(+) = coproporphyrinogen III + 4 CO2 [RHEA:19865]
